1-deoxy-D-xylulose 5-phosphate biosynthesis in Plasmodium gallinaceum

Class: Metabolic intermediate biosynthesis. Proteins placed by automatic annotation (unreviewed entries).

Other members. Genes: DXS (PGAL8A_00248100, A0A1J1GRM8)
